LOC104091501 targets
Nicotiana tomentosiformis, PlantRegMap

Genes with the motif in their promoter (562):
LOC104084661 LOC104084712 LOC104084871 LOC104084888 LOC104085004 LOC104085106 LOC104085119 LOC104085152 LOC104085179 LOC104085205 LOC104085216 LOC104085266 LOC104085351 LOC104085416 LOC104085437 LOC104085488 LOC104085545 LOC104085573 LOC104085584 LOC104085589 LOC104085603 LOC104085812 LOC104085844 LOC104085888 LOC104085952
LOC104085968 LOC104086000 LOC104086032 LOC104086091 LOC104086227 LOC104086244 LOC104086250 LOC104086283 LOC104086286 LOC104086304 LOC104086398 LOC104086442 LOC104086453 LOC104086667 LOC104086671 LOC104086750 LOC104086811 LOC104086821 LOC104086842 LOC104087088 LOC104087133 LOC104087208 LOC104087282 LOC104087341 LOC104087437
LOC104087458 LOC104087474 LOC104087599 LOC104087666 LOC104087676 LOC104087696 LOC104087741 LOC104087793 LOC104088150 LOC104088193 LOC104088227 LOC104088273 LOC104088364 LOC104088418 LOC104088605 LOC104088620 LOC104088643 LOC104088708 LOC104088739 LOC104088873 LOC104088898 LOC104088915 LOC104089020 LOC104089078 LOC104089321
LOC104089363 LOC104089396 LOC104089440 LOC104089477 LOC104089693 LOC104089833 LOC104089993 LOC104090042 LOC104090045 LOC104090286 LOC104090305 LOC104090347 LOC104090351 LOC104090373 LOC104090392 LOC104090399 LOC104090407 LOC104090432 LOC104090547 LOC104090556 LOC104090874 LOC104090997 LOC104091100 LOC104091113 LOC104091380
LOC104091452 LOC104091471 LOC104091492 LOC104091555 LOC104091603 LOC104091622 LOC104091651 LOC104091660 LOC104091685 LOC104091868 LOC104091979 LOC104092090 LOC104092172 LOC104092184 LOC104092225 LOC104092229 LOC104092304 LOC104092385 LOC104092516 LOC104092719 LOC104092910 LOC104092963 LOC104092989 LOC104093005 LOC104093048
LOC104093085 LOC104093095 LOC104093109 LOC104093141 LOC104093154 LOC104093191 LOC104093291 LOC104093365 LOC104093374 LOC104093454 LOC104093623 LOC104093746 LOC104093753 LOC104093791 LOC104093795 LOC104094185 LOC104094235 LOC104094244 LOC104094436 LOC104094443 LOC104094707 LOC104094772 LOC104094842 LOC104094897 LOC104094963
LOC104095006 LOC104095084 LOC104095110 LOC104095155 LOC104095272 LOC104095328 LOC104095408 LOC104095454 LOC104095521 LOC104095607 LOC104095697 LOC104095710 LOC104095896 LOC104095902 LOC104095939 LOC104096082 LOC104096216 LOC104096248 LOC104096260 LOC104096300 LOC104096325 LOC104096465 LOC104096466 LOC104096565 LOC104096601
LOC104096694 LOC104096757 LOC104096761 LOC104096867 LOC104096909 LOC104096914 LOC104097003 LOC104097201 LOC104097204 LOC104097222 LOC104097299 LOC104097303 LOC104097375 LOC104097419 LOC104097454 LOC104097531 LOC104097586 LOC104097639 LOC104097641 LOC104097688 LOC104097793 LOC104098034 LOC104098105 LOC104098137 LOC104098143
LOC104098314 LOC104098391 LOC104098471 LOC104098477 LOC104098503 LOC104098528 LOC104098550 LOC104098587 LOC104098636 LOC104098639 LOC104098647 LOC104098671 LOC104098762 LOC104098790 LOC104098872 LOC104099065 LOC104099084 LOC104099159 LOC104099479 LOC104099622 LOC104099905 LOC104099944 LOC104099999 LOC104100068 LOC104100178
LOC104100179 LOC104100189 LOC104100190 LOC104100193 LOC104100223 LOC104100317 LOC104100575 LOC104100581 LOC104100619 LOC104100708 LOC104100715 LOC104100744 LOC104100752 LOC104100772 LOC104100836 LOC104101043 LOC104101082 LOC104101091 LOC104101134 LOC104101157 LOC104101227 LOC104101246 LOC104101285 LOC104101293 LOC104101344
LOC104101423 LOC104101505 LOC104101598 LOC104101653 LOC104101671 LOC104101675 LOC104101696 LOC104101766 LOC104101777 LOC104101796 LOC104101827 LOC104101939 LOC104102052 LOC104102202 LOC104102393 LOC104102412 LOC104102458 LOC104102542 LOC104102616 LOC104102748 LOC104102758 LOC104102922 LOC104102976 LOC104103066 LOC104103231
LOC104103287 LOC104103475 LOC104103478 LOC104103505 LOC104103677 LOC104103758 LOC104103791 LOC104103825 LOC104103910 LOC104103973 LOC104104071 LOC104104085 LOC104104107 LOC104104312 LOC104104352 LOC104104371 LOC104104376 LOC104104392 LOC104104421 LOC104104451 LOC104104583 LOC104104589 LOC104104611 LOC104104623 LOC104104642
LOC104104705 LOC104104786 LOC104104846 LOC104104858 LOC104104884 LOC104105022 LOC104105076 LOC104105081 LOC104105115 LOC104105150 LOC104105227 LOC104105233 LOC104105370 LOC104105557 LOC104105782 LOC104105838 LOC104105855 LOC104106046 LOC104106097 LOC104106200 LOC104106321 LOC104106363 LOC104106571 LOC104106634 LOC104106726
LOC104106733 LOC104106818 LOC104106847 LOC104106920 LOC104106947 LOC104106965 LOC104106977 LOC104107013 LOC104107165 LOC104107230 LOC104107569 LOC104107667 LOC104107699 LOC104107740 LOC104107885 LOC104107966 LOC104108007 LOC104108162 LOC104108348 LOC104108472 LOC104108486 LOC104108508 LOC104108558 LOC104108615 LOC104108751
LOC104108779 LOC104108816 LOC104108823 LOC104108963 LOC104109086 LOC104109110 LOC104109129 LOC104109236 LOC104109251 LOC104109450 LOC104109481 LOC104109498 LOC104109518 LOC104109553 LOC104109653 LOC104109687 LOC104109741 LOC104109797 LOC104109849 LOC104109998 LOC104110014 LOC104110020 LOC104110037 LOC104110120 LOC104110258
LOC104110304 LOC104110340 LOC104110394 LOC104110436 LOC104110601 LOC104110758 LOC104110783 LOC104110894 LOC104110971 LOC104110984 LOC104111050 LOC104111096 LOC104111189 LOC104111259 LOC104111295 LOC104111347 LOC104111618 LOC104111633 LOC104111641 LOC104111772 LOC104111860 LOC104111916 LOC104111994 LOC104112026 LOC104112035
LOC104112120 LOC104112152 LOC104112191 LOC104112212 LOC104112246 LOC104112332 LOC104112379 LOC104112436 LOC104112444 LOC104112479 LOC104112541 LOC104112571 LOC104112615 LOC104112631 LOC104112742 LOC104112790 LOC104112890 LOC104113060 LOC104113284 LOC104113302 LOC104113327 LOC104113340 LOC104113389 LOC104113409 LOC104113429
LOC104113537 LOC104113572 LOC104113595 LOC104113597 LOC104113654 LOC104113902 LOC104113985 LOC104114054 LOC104114184 LOC104114230 LOC104114249 LOC104114349 LOC104114362 LOC104114378 LOC104114578 LOC104114623 LOC104114733 LOC104114773 LOC104114778 LOC104114846 LOC104114906 LOC104115029 LOC104115032 LOC104115156 LOC104115215
LOC104115243 LOC104115248 LOC104115396 LOC104115488 LOC104115528 LOC104115542 LOC104115717 LOC104115765 LOC104115768 LOC104115795 LOC104115819 LOC104115829 LOC104116088 LOC104116105 LOC104116138 LOC104116224 LOC104116379 LOC104116496 LOC104116549 LOC104116589 LOC104116591 LOC104116651 LOC104116716 LOC104116719 LOC104117052
LOC104117071 LOC104117093 LOC104117118 LOC104117165 LOC104117167 LOC104117183 LOC104117214 LOC104117234 LOC104117246 LOC104117259 LOC104117357 LOC104117429 LOC104117557 LOC104117565 LOC104117568 LOC104117900 LOC104117910 LOC104118005 LOC104118229 LOC104118275 LOC104118312 LOC104118339 LOC104118363 LOC104118451 LOC104118517
LOC104118557 LOC104118560 LOC104118622 LOC104118735 LOC104118739 LOC104118774 LOC104118866 LOC104118921 LOC104118928 LOC104118943 LOC104119012 LOC104119163 LOC104119179 LOC104119530 LOC104119634 LOC104119660 LOC104119726 LOC104119909 LOC104119923 LOC104119973 LOC104119979 LOC104120004 LOC104120024 LOC104120032 LOC104120056
LOC104120084 LOC104120118 LOC104120124 LOC104120186 LOC104120291 LOC104120297 LOC104120319 LOC104120444 LOC104120445 LOC104120490 LOC104120525 LOC104120626 LOC104120860 LOC104120924 LOC104120972 LOC104121015 LOC104121029 LOC104121059 LOC104121166 LOC104121365 LOC104121372 LOC104121500 LOC104121509 LOC104121521 LOC104121534
LOC104121540 LOC104121593 LOC104121621 LOC104121679 TRNAA-AGC TRNAD-GUC TRNAF-GAA TRNAK-UUU TRNAL-CAG TRNAP-CGG TRNAR-CCG TRNAY-GUA
